A KEGG organism pathway
Organism: Protaetiibacter intestinalis (Prokaryotes > Bacteria > Actinomycetota > Protaetiibacter)
Derived from the reference map by orthology, which does not show that the pathway is active here.

[Genes]
D7I47_04945: DUF4981 domain-containing protein [K01190; EC 3.2.1.23]
D7I47_14015: glycoside hydrolase family 2 protein [K01190; EC 3.2.1.23]
D7I47_06900: alpha-mannosidase [K01191; EC 3.2.1.24]
D7I47_06940: glycoside hydrolase family 2 protein [K01192; EC 3.2.1.25]

This pathway is Other glycan degradation - Protaetiibacter intestinalis.
KEGG pathway lyd00511
Class: Metabolism > Glycan biosynthesis and metabolism
